Lysine biosynthesis - Neokomagataea tanensis
KEGG pathway ntn00300
Organism: Neokomagataea tanensis (Prokaryotes > Bacteria > Alphaproteobacteria > Neokomagataea)
Projected from a reference pathway through KEGG orthologs, so not all of it need apply to this organism.
Class: Metabolism > Amino acid metabolism

Lysine biosynthesis, succinyl-DAP pathway, aspartate => lysine (module M00016, partly present)
1) L-Aspartate => 4-Phospho-L-aspartate. ATP + L-Aspartate <=> ADP + 4-Phospho-L-aspartate (R00480, EC 2.7.2.4). Catalysed by aspartate kinase: D5366_00200.
2) 4-Phospho-L-aspartate => L-Aspartate 4-semialdehyde. L-Aspartate 4-semialdehyde + Orthophosphate + NADP+ <=> 4-Phospho-L-aspartate + NADPH + H+ (R02291, EC 1.2.1.11). Catalysed by aspartate-semialdehyde dehydrogenase: D5366_03980.
3) L-Aspartate 4-semialdehyde => (2S,4S)-4-Hydroxy-2,3,4,5-tetrahydrodipicolinate. L-Aspartate 4-semialdehyde + Pyruvate <=> (2S,4S)-4-Hydroxy-2,3,4,5-tetrahydrodipicolinate + H2O (R10147, EC 4.3.3.7). Catalysed by 4-hydroxy-tetrahydrodipicolinate synthase: D5366_11630, D5366_04170, D5366_00320.
4) (2S,4S)-4-Hydroxy-2,3,4,5-tetrahydrodipicolinate => 2,3,4,5-Tetrahydrodipicolinate. 2,3,4,5-Tetrahydrodipicolinate + NAD+ + H2O <=> (2S,4S)-4-Hydroxy-2,3,4,5-tetrahydrodipicolinate + NADH + H+ (R04198, EC 1.17.1.8). Catalysed by 4-hydroxy-tetrahydrodipicolinate reductase: D5366_04695. Alternatively: 2,3,4,5-Tetrahydrodipicolinate + NADP+ + H2O <=> (2S,4S)-4-Hydroxy-2,3,4,5-tetrahydrodipicolinate + NADPH + H+ (R04199, EC 1.17.1.8). Catalysed by 4-hydroxy-tetrahydrodipicolinate reductase: D5366_04695.
5) 2,3,4,5-Tetrahydrodipicolinate => N-Succinyl-2-L-amino-6-oxoheptanedioate. Succinyl-CoA + 2,3,4,5-Tetrahydrodipicolinate + H2O <=> CoA + N-Succinyl-2-L-amino-6-oxoheptanedioate (R04365, EC 2.3.1.117). Catalysed by 2,3,4,5-tetrahydropyridine-2,6-dicarboxylate N-succinyltransferase: dapD (D5366_05990).
6) N-Succinyl-2-L-amino-6-oxoheptanedioate <=> N-Succinyl-LL-2,6-diaminoheptanedioate. N-Succinyl-LL-2,6-diaminoheptanedioate + 2-Oxoglutarate <=> N-Succinyl-2-L-amino-6-oxoheptanedioate + L-Glutamate (R04475, EC 2.6.1.17). Catalysed by acetylornithine/N-succinyldiaminopimelate aminotransferase: D5366_03250; N-succinyldiaminopimelate aminotransferase: D5366_05130.
7) N-Succinyl-LL-2,6-diaminoheptanedioate => LL-2,6-Diaminoheptanedioate. N-Succinyl-LL-2,6-diaminoheptanedioate + H2O <=> Succinate + LL-2,6-Diaminoheptanedioate (R02734, EC 3.5.1.18). Catalysed by succinyl-diaminopimelate desuccinylase: D5366_05995.
8) LL-2,6-Diaminoheptanedioate <=> meso-2,6-Diaminoheptanedioate. Reaction R02735. No gene is listed for this step.
9) meso-2,6-Diaminoheptanedioate => L-Lysine. meso-2,6-Diaminoheptanedioate <=> L-Lysine + CO2 (R00451, EC 4.1.1.20). Catalysed by diaminopimelate decarboxylase: lysA (D5366_06800).

Further reactions
meso-2,6-Diaminoheptanedioate => UDP-N-acetylmuramoyl-L-alanyl-gamma-D-glutamyl-meso-2,6-diaminopimelate. ATP + UDP-N-acetylmuramoyl-L-alanyl-D-glutamate + meso-2,6-Diaminoheptanedioate <=> ADP + Orthophosphate + UDP-N-acetylmuramoyl-L-alanyl-gamma-D-glutamyl-meso-2,6-diaminopimelate (R02788, EC 6.3.2.13). Catalysed by UDP-N-acetylmuramoyl-L-alanyl-D-glutamate--2,6-diaminopimelate ligase: D5366_01300.
UDP-N-acetylmuramoyl-L-alanyl-gamma-D-glutamyl-meso-2,6-diaminopimelate => UDP-N-acetylmuramoyl-L-alanyl-D-glutamyl-6-carboxy-L-lysyl-D-alanyl-D-alanine. ATP + UDP-N-acetylmuramoyl-L-alanyl-gamma-D-glutamyl-meso-2,6-diaminopimelate + D-Alanyl-D-alanine <=> ADP + Orthophosphate + UDP-N-acetylmuramoyl-L-alanyl-D-glutamyl-6-carboxy-L-lysyl-D-alanyl-D-alanine (R04617, EC 6.3.2.10). Catalysed by UDP-N-acetylmuramoyl-tripeptide--D-alanyl-D-alanine ligase: D5366_01305.
L-Homoserine <=> L-Aspartate 4-semialdehyde. L-Homoserine + NAD+ <=> L-Aspartate 4-semialdehyde + NADH + H+ (R01773, EC 1.1.1.3). Catalysed by homoserine dehydrogenase: D5366_04930.
L-Homoserine <=> L-Aspartate 4-semialdehyde. L-Homoserine + NADP+ <=> L-Aspartate 4-semialdehyde + NADPH + H+ (R01775, EC 1.1.1.3). Catalysed by homoserine dehydrogenase: D5366_04930.
